One subsystem of Gut microbiome atlas model msp_1069, a genome-scale metabolic model of unclassified Clostridiales 2 (metagenomic species pangenome msp_1069): 7 reactions.
The model file names no subsystems; reactions are grouped by the subsystem or pathway that their identifiers have in BiGG, VMH, KEGG or MetaCyc, so a group may be only a fragment of its pathway.

1. sn-Glycerol-3-phosphate:NAD+ 2-oxidoreductase, EC 1.1.1.8, 1.1.1.94, 1.1.1.261
   NADH + H+ + Glycerone-phosphate → NAD + Glycerol-3-phosphate  (cytosol)

2. CDPdiacylglycerol:sn-glycerol-3-phosphate 3-phosphatidyltransferase, EC 2.7.8.5
   Glycerol-3-phosphate + CDP-diacylglycerol → CMP + Phosphatidylglycerophosphate  (cytosol)

3. sn-Glycero-3-phosphocholine glycerophosphohydrolase, EC 3.1.4.2, 3.1.4.46
   H2O + Glycerophosphocholine → Glycerol-3-phosphate + Choline  (cytosol)

4. sn-Glycero-3-phosphoethanolamine glycerophosphohydrolase, EC 3.1.4.2, 3.1.4.46
   H2O + Glycerophosphoethanolamine → Glycerol-3-phosphate + Aminoethanol  (cytosol)

5. CTP:phosphatidate cytidyltransferase, EC 2.7.7.41
   CTP + 1,2-diacyl-sn-glycerol 3-phosphate ⇌ PPi + CDP-diacylglycerol  (cytosol)

6. rxn06081, EC 2.7.8.-
   CDP-diacylglycerol + Phosphatidylglycerol → CMP + Cardiolipin  (cytosol)

7. cardiolipin synthase, EC 2.7.8.-
   2 Phosphatidylglycerol ⇌ Glycerol + Cardiolipin  (cytosol)

Subsystem: Glycerophospholipid metabolism